L-proline degradation into L-glutamate in Mariniflexile fucanivorans

Class: Amino-acid degradation. Proteins placed by automatic annotation (unreviewed entries).

Sub-pathway: L-glutamate from L-proline
Step 2 of 2: L-glutamate gamma-semialdehyde dehydrogenase (EC 1.2.1.88). Genes: EV196_104142 (A0A4R1RK86)
  L-glutamate 5-semialdehyde + NAD(+) + H2O = L-glutamate + NADH + 2 H(+) [RHEA:30235]
